A KEGG organism pathway
Organism: Isoptericola variabilis (Prokaryotes > Bacteria > Actinomycetota > Isoptericola)
Genes are placed on KEGG's reference pathway by orthology. The organism may not use every step.

Reaction sequence 1 (genes listed for only part of it):
1) L-Aspartate => 4-Phospho-L-aspartate. ATP + L-Aspartate <=> ADP + 4-Phospho-L-aspartate (R00480, EC 2.7.2.4). Catalysed by aspartate kinase: Isova_2719.
2) 4-Phospho-L-aspartate => L-Aspartate 4-semialdehyde. L-Aspartate 4-semialdehyde + Orthophosphate + NADP+ <=> 4-Phospho-L-aspartate + NADPH + H+ (R02291, EC 1.2.1.11). Catalysed by aspartate-semialdehyde dehydrogenase: Isova_2718.
3) L-Aspartate 4-semialdehyde <=> L-Homoserine. L-Homoserine + NAD+ <=> L-Aspartate 4-semialdehyde + NADH + H+ (R01773, EC 1.1.1.3). Catalysed by homoserine dehydrogenase: Isova_2316. Alternatively: L-Homoserine + NADP+ <=> L-Aspartate 4-semialdehyde + NADPH + H+ (R01775, EC 1.1.1.3). Catalysed by homoserine dehydrogenase: Isova_2316.
4) L-Homoserine <=> O-Succinyl-L-homoserine. Succinyl-CoA + L-Homoserine <=> CoA + O-Succinyl-L-homoserine (R01777, EC 2.3.1.46). Catalysed by homoserine O-acetyltransferase/O-succinyltransferase: Isova_2664.
5) O-Succinyl-L-homoserine => L-Cystathionine. O-Succinyl-L-homoserine + L-Cysteine <=> L-Cystathionine + Succinate (R03260, EC 2.5.1.48). Catalysed by cystathionine gamma-synthase: Isova_2102, Isova_2469.
6) From the product of step 3: L-Homoserine => O-Phospho-L-homoserine. ATP + L-Homoserine <=> ADP + O-Phospho-L-homoserine (R01771, EC 2.7.1.39). Catalysed by homoserine kinase: Isova_2314.
7) O-Phospho-L-homoserine => L-Cystathionine. Reaction R13363. No gene is listed for this step.
8) L-Cystathionine => L-Homocysteine. L-Cystathionine + H2O <=> L-Homocysteine + Ammonia + Pyruvate (R01286, EC 4.4.1.13). Catalysed by cysteine-S-conjugate beta-lyase: Isova_2894.
9) L-Homocysteine => L-Methionine. 5-Methyltetrahydrofolate + L-Homocysteine <=> Tetrahydrofolate + L-Methionine (R00946, EC 2.1.1.13). Catalysed by 5-methyltetrahydrofolate--homocysteine methyltransferase: Isova_1799. Alternatively: 5-Methyltetrahydropteroyltri-L-glutamate + L-Homocysteine <=> Tetrahydropteroyltri-L-glutamate + L-Methionine (R04405, EC 2.1.1.14). Catalysed by 5-methyltetrahydropteroyltriglutamate--homocysteine methyltransferase: Isova_0066.

Reaction sequence 2:
1) L-Methionine => S-Adenosyl-L-methionine. Orthophosphate + Diphosphate + S-Adenosyl-L-methionine <=> ATP + L-Methionine + H2O (R00177, EC 2.5.1.6). Catalysed by S-adenosylmethionine synthetase: Isova_1599.
2) S-Adenosyl-L-methionine => S-Adenosyl-L-homocysteine. S-Adenosyl-L-methionine + DNA cytosine <=> S-Adenosyl-L-homocysteine + 5-Methylcytosine in DNA (R04858, EC 2.1.1.37). Catalysed by DNA (cytosine-5)-methyltransferase 1: Isova_0169.
3) S-Adenosyl-L-homocysteine => L-Homocysteine. S-Adenosyl-L-homocysteine + H2O <=> Adenosine + L-Homocysteine (R00192, EC 3.13.2.1). Catalysed by adenosylhomocysteinase: Isova_2368.
4) L-Serine + L-Homocysteine => L-Cystathionine. L-Serine + L-Homocysteine <=> L-Cystathionine + H2O (R01290, EC 4.2.1.22). Catalysed by cystathionine beta-synthase: Isova_2483.

Reaction sequence 3:
1) L-Serine <=> O-Acetyl-L-serine. L-Serine + Acetyl-CoA <=> O-Acetyl-L-serine + CoA (R00586, EC 2.3.1.30). Catalysed by serine O-acetyltransferase: Isova_1081.
2) O-Acetyl-L-serine + Hydrogen sulfide => L-Cysteine. O-Acetyl-L-serine + Hydrogen sulfide <=> L-Cysteine + Acetate (R00897, EC 2.5.1.47). Catalysed by cysteine synthase: Isova_1082.

Further reactions:
5'-Methylthioadenosine => S-Methyl-5-thio-D-ribose 1-phosphate. 5'-Methylthioadenosine + Orthophosphate <=> Adenine + S-Methyl-5-thio-D-ribose 1-phosphate (R01402, EC 2.4.2.28). Catalysed by purine-nucleoside/S-methyl-5'-thioadenosine phosphorylase / adenosine deaminase: Isova_1294.
Methanethiol => L-Methionine. O-Acetyl-L-homoserine + Methanethiol <=> L-Methionine + Acetate (R00651, EC 2.5.1.49). Catalysed by O-acetylhomoserine (thiol)-lyase: Isova_2663.
L-Homoserine => O-Acetyl-L-homoserine. Acetyl-CoA + L-Homoserine <=> CoA + O-Acetyl-L-homoserine (R01776, EC 2.3.1.31). Catalysed by homoserine O-acetyltransferase/O-succinyltransferase: Isova_2664.
O-Acetyl-L-homoserine => L-Homocysteine. O-Acetyl-L-homoserine + Hydrogen sulfide <=> L-Homocysteine + Acetate (R01287, EC 2.5.1.49). Catalysed by O-acetylhomoserine (thiol)-lyase: Isova_2663.
O-Acetyl-L-homoserine => L-Homocysteine. O-Acetyl-L-homoserine + Thiosulfate + Thioredoxin + H+ <=> L-Homocysteine + Sulfite + Thioredoxin disulfide + Acetate (R02026). Catalysed by cystathionine gamma-synthase: Isova_2102, Isova_2469; O-acetylhomoserine (thiol)-lyase: Isova_2663.
O-Acetyl-L-homoserine => L-Cystathionine. O-Acetyl-L-homoserine + L-Cysteine <=> L-Cystathionine + Acetate (R03217, EC 2.5.1.48). Catalysed by cystathionine gamma-synthase: Isova_2102, Isova_2469.
O-Succinyl-L-homoserine => 2-Oxobutanoate. O-Succinyl-L-homoserine + H2O <=> 2-Oxobutanoate + Succinate + Ammonia (R00999, EC 2.5.1.48). Catalysed by cystathionine gamma-synthase: Isova_2102, Isova_2469.
2-Oxobutanoate <=> (S)-2-Aminobutanoate. (S)-2-Aminobutanoate + 2-Oxoglutarate <=> 2-Oxobutanoate + L-Glutamate (R10991, EC 2.6.1.42). Catalysed by branched-chain amino acid aminotransferase: Isova_1738, Isova_2177.
O-Succinyl-L-homoserine => L-Homocysteine. O-Succinyl-L-homoserine + Hydrogen sulfide <=> L-Homocysteine + Succinate (R01288, EC 2.5.1.48, 2.5.1.-). Catalysed by cystathionine gamma-synthase: Isova_2102, Isova_2469; O-succinylhomoserine sulfhydrylase: Isova_0326.
L-Cysteine <=> Pyruvate. L-Cysteine + H2O <=> Hydrogen sulfide + Pyruvate + Ammonia (R00782, EC 4.4.1.13). Catalysed by cysteine-S-conjugate beta-lyase: Isova_2894.
Mercaptopyruvate => 3-Mercaptolactate. 3-Mercaptolactate + NAD+ <=> Mercaptopyruvate + NADH + H+ (R03104, EC 1.1.1.27). Catalysed by L-lactate dehydrogenase: Isova_1262.
Mercaptopyruvate => Pyruvate. Mercaptopyruvate + Thioredoxin <=> Hydrogen sulfide + Pyruvate + Thioredoxin disulfide (R03105, EC 2.8.1.2). Catalysed by thiosulfate/3-mercaptopyruvate sulfurtransferase: Isova_0710, Isova_0856.
L-Cystine => Thiocysteine. L-Cystine + H2O <=> Pyruvate + Ammonia + Thiocysteine (R02408, EC 4.4.1.13). Catalysed by cysteine-S-conjugate beta-lyase: Isova_2894.
O-Phospho-L-serine <=> 3-Phosphonooxypyruvate. O-Phospho-L-serine + 2-Oxoglutarate <=> 3-Phosphonooxypyruvate + L-Glutamate (R04173, EC 2.6.1.52). Catalysed by phosphoserine aminotransferase: Isova_2582.
3-Phosphonooxypyruvate <=> 3-Phospho-D-glycerate. 3-Phospho-D-glycerate + NAD+ <=> 3-Phosphonooxypyruvate + NADH + H+ (R01513, EC 1.1.1.95). Catalysed by D-3-phosphoglycerate dehydrogenase / 2-oxoglutarate reductase: Isova_1267.
O-Phospho-L-serine => L-Cysteine. O-Phospho-L-serine + Hydrogen sulfide <=> L-Cysteine + Orthophosphate (R07274, EC 2.5.1.47). Catalysed by cysteine synthase: Isova_1082.
(2R)-3-Sulfolactate <=> 3-Sulfopyruvate. (2R)-3-Sulfolactate + NAD+ <=> 3-Sulfopyruvate + NADH + H+ (R07136, EC 1.1.1.37). Catalysed by malate dehydrogenase: Isova_0054, Isova_0771.

Name of this pathway: Cysteine and methionine metabolism - Isoptericola variabilis
KEGG pathway iva00270
Class: Metabolism > Amino acid metabolism

Cysteine and methionine are sulfur-containing amino acids. Cysteine is synthesized from serine through different pathways in different organism groups. In bacteria and plants, cysteine is converted from serine (via acetylserine) by transfer of hydrogen sulfide. In animals, methionine-derived homocysteine is used as sulfur source and its condensation product with serine (cystathionine) is converted to cysteine. Cysteine is metabolized to pyruvate in multiple routes. Methionine is an essential amino acid, which animals cannot synthesize. In bacteria and plants, methionine is synthesized from aspartate. S-Adenosylmethionine (SAM), synthesized from methionine and ATP, is a methyl group donor in many important transfer reactions including DNA methylation for regulation of gene expression. SAM may also be used to regenerate methionine in the methionine salvage pathway.

Modules complete in this genome:
Cysteine biosynthesis, serine => cysteine (M00021)
Methionine degradation (M00035)
Methionine biosynthesis, aspartate => homoserine => methionine (M00017)
